Organism: Chryseobacterium taiwanense. Proteins placed by automatic annotation (unreviewed entries).

Sub-pathway: protein N(6)-(lipoyl)lysine from octanoyl-[acyl-carrier-protein]
Step 1 of 2: lipoyl(octanoyl) transferase (EC 2.3.1.181). Genes: lipB (RM51_05730, A0A0B4DBX5)
  octanoyl-[ACP] + L-lysyl-[protein] = N(6)-octanoyl-L-lysyl-[protein] + holo-[ACP] + H(+) [RHEA:17665]
Step 2 of 2: lipoyl synthase (EC 2.8.1.8). Genes: lipA (RM51_18435, A0A0B4D3R0)
  [[Fe-S] cluster scaffold protein carrying a second [4Fe-4S](2+) cluster] + N(6)-octanoyl-L-lysyl-[protein] + 2 oxidized [2Fe-2S]-[ferredoxin] + 2 S-adenosyl-L-methionine + 4 H(+) = [[Fe-S] cluster scaffold protein] + N(6)-[(R)-dihydrolipoyl]-L-lysyl-[protein] + 4 Fe(3+) + 2 hydrogen sulfide + 2 5'-deoxyadenosine + 2 L-methionine + 2 reduced [2Fe-2S]-[ferredoxin] [RHEA:16585]

Pathway: protein lipoylation via endogenous pathway (protein modification) in Chryseobacterium taiwanense.
